One subsystem of EMBL GEMs Acetobacter ghanensis LMG 23848T, a genome-scale metabolic model of Acetobacter ghanensis LMG 23848T: 3 reactions and 1 gene.
The model file names no subsystems; reactions are grouped by the subsystem or pathway that their identifiers have in BiGG, VMH, KEGG or MetaCyc, so a group may be only a fragment of its pathway.

reaction | equation | compartment | EC | gene rule | PMID
4 carboxy 2 hydroxymuconate 6 semialdehyde dehydrogenase | H2O + NAD+ + 2-Hydroxy-5-carboxymethylmuconate-Semialdehyde → 2 H+ + NADH + 5-Carboxymethyl-2-hydroxymuconate | cytosol | 1.2.1.60 | - | -
5 carboxymethyl 2 hydroxymuconate delta isomerase | 5-Carboxymethyl-2-hydroxymuconate → 5-Carboxy-2-oxohept-3-enedioate | cytosol | 5.3.3.10 | - | -
2-hydroxyhepta-2,4-diene-1,7-dioate isomerase | 2-Hydroxyhepta-2-4-dienedioate ⇌ 2-Oxohept-3-ene-1,7-dioate | cytosol | - | WP_059023899.1 | -

Subsystem: Tyrosine metabolism